Organism: Candidatus Blochmannia pennsylvanicus BPEN, genome GCF_000011745.1 (Gammaproteobacteria); 21 of 21 orthologous groups of one pathway present.

- RpsA, Ribosomal protein S1 (COG0539): BPEN_RS01920 (WP_011282924.1, 564 aa)
- RpsB, Ribosomal protein S2 (COG0052): BPEN_RS01370 (WP_011282817.1, 228 aa)
- RpsC, Ribosomal protein S3 (COG0092): BPEN_RS01000 (WP_011282745.1, 236 aa)
- RpsD, Ribosomal protein S4 or related protein (COG0522): BPEN_RS01085 (WP_011282762.1, 207 aa)
- RpsE, Ribosomal protein S5 (COG0098): BPEN_RS01055 (WP_011282756.1, 174 aa)
- RpsF, Ribosomal protein S6 (COG0360): BPEN_RS00425 (WP_011282637.1, 117 aa)
- RpsG, Ribosomal protein S7 (COG0049): BPEN_RS02890 (WP_011283103.1, 156 aa)
- RpsH, Ribosomal protein S8 (COG0096): BPEN_RS01040 (WP_011282753.1, 131 aa)
- RpsI, Ribosomal protein S9 (COG0103): BPEN_RS00250 (WP_011282605.1, 132 aa)
- RpsJ, Ribosomal protein S10 (COG0051): BPEN_RS00965 (WP_011282738.1, 103 aa)
- RpsK, Ribosomal protein S11 (COG0100): BPEN_RS01080 (WP_015344490.1, 129 aa)
- RpsL, Ribosomal protein S12 (COG0048): BPEN_RS02895 (WP_011283104.1, 124 aa)
- RpsM, Ribosomal protein S13 (COG0099): BPEN_RS01075 (WP_011282760.1, 121 aa)
- RpsN, Ribosomal protein S14 (COG0199): BPEN_RS01035 (WP_011282752.1, 101 aa)
- RpsO, Ribosomal protein S15P/S13E (COG0184): BPEN_RS00540 (WP_011282658.1, 89 aa)
- RpsP, Ribosomal protein S16 (COG0228): BPEN_RS00880 (WP_011282724.1, 80 aa)
- RpsQ, Ribosomal protein S17 (COG0186): BPEN_RS01015 (WP_011282748.1, 84 aa)
- RpsR, Ribosomal protein S18 (COG0238): BPEN_RS00430 (WP_015344384.1, 75 aa)
- RpsS, Ribosomal protein S19 (COG0185): BPEN_RS00990 (WP_011282743.1, 93 aa)
- RpsT, Ribosomal protein S20 (COG0268): BPEN_RS00585 (WP_011282667.1, 88 aa)
- RpsU, Ribosomal protein S21 (COG0828): BPEN_RS00285 (WP_011282611.1, 71 aa)

Pathway or system: Ribosome 30S subunit.
